Chromatin organisation > post-translational histone modification > histone acetylation > NuA4 histone acetyltransferase complex > Piccolo module > acetyltransferase component HAM
Gossypium hirsutum, MapMan bin assignment (PLAZA 5.0)

Identifier: 12.3.1.1.1.3
Parent bin: Chromatin organisation > post-translational histone modification > histone acetylation > NuA4 histone acetyltransferase complex > Piccolo module

Genes assigned to this bin (5):
Gohir.A05G231900, Gohir.A06G040700, Gohir.D04G003466, Gohir.D05G234200, Gohir.D06G041700
